Fe-Mo cofactor biosynthesis in Micromonospora acroterricola

Class: Cofactor biosynthesis. Proteins placed by automatic annotation (unreviewed entries).

Other members. Genes: DKT68_19675 (A0A317D0F5)
